Nicotinate and nicotinamide metabolism in Cyanobacterium stanieri (strain ATCC 29140 / PCC 7202)
Subsystem of Path2Models BMID000000142071, a genome-scale metabolic model of Cyanobacterium stanieri (strain ATCC 29140 / PCC 7202). It holds 13 reactions and 11 genes.
The model assigns no subsystems; reactions are grouped by the KEGG pathway of their KEGG reaction, so a group may be only a fragment of its pathway. Arrows are two-way because the pipeline did not curate directions.

reaction | equation | compartment | EC | gene rule | PMID
L-aspartate:oxygen oxidoreductase | H(+) + hydrogen peroxide + Iminoaspartate ⇌ dioxygen + L-aspartate(1-) | intracellular | 1.4.3.16 | Cyast_1004 | -
L-aspartate:NADP+ oxidoreductase (deaminating) | H(+) + H(+) + Iminoaspartate + NADPH ⇌ L-aspartate(1-) + NADP(+) | intracellular | 1.4.1.21 | Cyast_1004 | -
L-aspartate:NAD+ oxidoreductase (deaminating) | H(+) + H(+) + NADH(2-) + Iminoaspartate ⇌ L-aspartate(1-) + NAD(+) | intracellular | 1.4.1.21 | Cyast_1004 | -
Deamido-NAD+:L-glutamine amido-ligase (AMP-forming) | H2O + ATP + deamido-NAD(2-) + L-glutamine zwitterion ⇌ H(+) + diphosphate(3-) + AMP + NAD(+) + L-glutamate | intracellular | 6.3.1.5, 6.3.5.1 | Cyast_1190 | -
ATP:nicotinamide-nucleotide adenylyltransferase | H(+) + ATP + beta-nicotinamide D-ribonucleotide ⇌ diphosphate(3-) + NAD(+) | intracellular | 2.7.7.1, 2.7.7.18 | Cyast_0036 | -
ATP:NAD+ 2'-phosphotransferase | H(+) + NADP(+) + ADP ⇌ ATP + NAD(+) | intracellular | 2.7.1.23 | Cyast_0773 or Cyast_1372 or Cyast_0633 or Cyast_0636 | -
NADPH:NAD+ oxidoreductase | NADPH + NAD(+) ⇌ NADH(2-) + NADP(+) | intracellular | 1.6.1.1, 1.6.1.2 | Cyast_0633 or Cyast_0636 or Cyast_0773 or Cyast_1372 | -
deamido-NAD+:ammonia ligase (AMP-forming) | H(+) + diphosphate(3-) + AMP + NAD(+) ⇌ NH4(+) + ATP + deamido-NAD(2-) | intracellular | 6.3.1.5, 6.3.5.1 | Cyast_1190 | -
ATP:nicotinamide-nucleotide adenylyltransferase | H(+) + nicotinate beta-D-ribonucleotide + ATP ⇌ diphosphate(3-) + deamido-NAD(2-) | intracellular | 2.7.7.1, 2.7.7.18 | Cyast_0036 | -
Nicotinate-nucleotide:pyrophosphate phosphoribosyltransferase (carboxylating) | 2 H(+) + 5-phosphoribosyl diphosphate + quinolinate(2-) ⇌ diphosphate(3-) + CO(2) + nicotinate beta-D-ribonucleotide | intracellular | 2.4.2.19 | Cyast_1448 | -
Nicotinate D-ribonucleotide phosphohydrolase | nicotinate beta-D-ribonucleotide + H2O ⇌ beta-D-ribosylnicotinate + phosphate | intracellular | 3.1.3.5 | Cyast_0616 or Cyast_2756 | -
glycerone phosphate:iminosuccinate alkyltransferase (cyclizing) | Iminoaspartate + glycerone phosphate ⇌ 2 H2O + quinolinate(2-) + phosphate | intracellular | 2.5.1.72 | Cyast_1695 | -
Nicotinamide ribonucleotide phosphohydrolase | H2O + beta-nicotinamide D-ribonucleotide ⇌ beta-nicotinamide D-riboside + phosphate | intracellular | 3.1.3.5 | Cyast_0616 or Cyast_2756 | -